Organism: Humisphaera borealis. Proteins placed by automatic annotation (unreviewed entries).

Member: purine-nucleoside phosphorylase (EC 2.4.2.1). Genes: IPV69_16860 (A0A7M2WSY8)
  a purine D-ribonucleoside + phosphate = a purine nucleobase + alpha-D-ribose 1-phosphate [RHEA:19805]

Pathway: purine nucleoside salvage (purine metabolism) in Humisphaera borealis.
